One subsystem of EMBL GEMs Bacillus niacini NBRC 15566, a genome-scale metabolic model of Bacillus niacini NBRC 15566: 25 reactions and 23 genes.
The model file names no subsystems; reactions are grouped by the subsystem or pathway that their identifiers have in BiGG, VMH, KEGG or MetaCyc, so a group may be only a fragment of its pathway.

reaction | equation | compartment | EC | gene rule | PMID
Tetrahydrodipicolinate acetyltransferase | Acetyl-CoA + H2O + 2,3,4,5-Tetrahydrodipicolinate => CoA + N Acetyl L 2 amino 6 oxopimelate | cytosol | 2.3.1.-, 2.3.1.89 | WP_063251547.1 | -
Acetyl L L diaminopimelate aminotransferase | L-Glutamate + N Acetyl L 2 amino 6 oxopimelate => 2-Oxoglutarate + N6 Acetyl LL 2 6 diaminopimelate | cytosol | - | WP_063251537.1 | -
N6 acetyl LL 2 6 diaminoheptanedioate amidohydrolase | H2O + N6 Acetyl LL 2 6 diaminopimelate <=> LL-2,6-Diaminoheptanedioate + Acetate | cytosol | - | WP_063251548.1 | -
Ornithine transaminase | 2-Oxoglutarate + L Ornithine => L-Glutamate + L-Glutamate 5-semialdehyde | cytosol | 2.6.1.13 | WP_034674135.1 | -
Histidinol phosphate transaminase | L-Glutamate + 3-(Imidazol-4-yl)-2-oxopropyl phosphate => 2-Oxoglutarate + H+ + L-Histidinol phosphate | cytosol | 2.6.1.9 | WP_034676236.1 or WP_063252058.1 | -
Ornithine transacetylase | N2-Acetyl-L-ornithine + L-Glutamate <=> N-Acetyl-L-glutamate + L Ornithine | cytosol | 2.3.1.35 | WP_063254554.1 | -
Ornithine carbamoyltransferase | Carbamoyl phosphate + L Ornithine <=> L-Citrulline + H+ + Phosphate | cytosol | 2.1.3.3 | WP_063254523.1 | -
Arginase | L-Arginine + H2O => Urea + L Ornithine | cytosol | 3.5.3.1 | WP_063255572.1 | -
Dihydroxy acid dehydratase  2 3 dihydroxy 3 methylpentanoate | (R)-2,3-Dihydroxy-3-methylpentanoate => H2O + R 2 Oxo 3 methylpentanoate | cytosol | - | WP_034677409.1 | -
Isoleucine dehydrogenase | H2O + L-Isoleucine + NAD+ <=> H+ + NADH + Ammonium + R 2 Oxo 3 methylpentanoate | cytosol | 1.4.1.20, 1.4.1.9 | bcd | -
2 3 diketo 5 methylthiopentyl 1 phosphate enolase | 2,3-diketo-5-methylthio-1-phosphopentane <=> H+ + 2 hydroxy 3 keto 5 methylthiopentenyl 1 phosphate | cytosol | 3.1.3.77, 5.3.2.5 | WP_063251651.1 | -
2 hydroxy 3 keto 5 methylthiopentenyl 1 phosphate phophatase | H2O + 2 hydroxy 3 keto 5 methylthiopentenyl 1 phosphate => H+ + Phosphate + 1 2 dihydroxy 3 keto 5 methylthiopentene | cytosol | - | WP_063251512.1 | -
3 hydroxyisobutyrate dehydrogenase | NAD+ + 3-Hydroxy-2-methylpropanoate => H+ + NADH + 2R 2 Methyl 3 oxopropanoate | cytosol | - | - | -
Imidazole glycerol 3 phosphate synthase | L-Glutamine + 5-[(5-phospho-1-deoxyribulos-1-ylamino)methylideneamino]-1-(5-phosphoribosyl)imidazole-4-carboxamide => 5-Amino-1-(5-Phospho-D-ribosyl)imidazole-4-carboxamide + D-erythro-1-(Imidazol-4-yl)glycerol 3-phosphate + L-Glutamate + 2 H+ | cytosol | 2.4.2.-, 4.1.3.-, 4.3.2. | WP_063252061.1 | -
Imidazoleglycerol phosphate dehydratase | D-erythro-1-(Imidazol-4-yl)glycerol 3-phosphate + H+ => H2O + 3-(Imidazol-4-yl)-2-oxopropyl phosphate | cytosol | 4.2.1.19 | hisB | -
Imidazolonepropionase | H2O + 4-Imidazolone-5-propanoate => N-Formimidoyl-L-glutamate | cytosol | 3.5.2, 3.5.2.7 | WP_063252371.1 | -
Formimidoylglutamase | H2O + N-Formimidoyl-L-glutamate => L-Glutamate + Formamide | cytosol | 3.5.3.8 | WP_063252373.1 | -
Methylmalonate semialdehyde dehydrogenase  acylating | CoA + NAD+ + S Methylmalonate semialdehyde => CO2 + NADH + Propanoyl-CoA | cytosol | - | WP_034677520.1 | -
Phosphoribosyl AMP cyclohydrolase | H+ + H2O + 1-(5-Phosphoribosyl)-AMP => 1-(5-Phosphoribosyl)-5-[(5-phosphoribosylamino)methylideneamino]imidazole-4-carboxamide | cytosol | 3.5.4.19 | WP_063252062.1 | -
O succinylhomoserine lyase  methanethiol | O-Succinyl-L-homoserine + Methanethiol => H+ + L-Methionine + Succinate | cytosol | 4.2.99.9 | WP_034674182.1 | -
L methionine R oxide  H2O2 | Hydrogen peroxide + L-Methionine => H2O + L methionine R oxide | cytosol | - | WP_063252993.1 | -
L methionine R oxide reductase  trdrd | Reduced thioredoxin + L methionine R oxide => H2O + L-Methionine + Oxidized thioredoxin | cytosol | - | WP_063252993.1 | -
L methionine S oxide reductase  H2O2 | Hydrogen peroxide + L-Methionine => H2O + L Methionine S oxide | cytosol | - | WP_063252990.1 | -
L methionine S oxide reductase  trdrd | Reduced thioredoxin + L Methionine S oxide => H2O + L-Methionine + Oxidized thioredoxin | cytosol | 1.8.4.13, 1.8.4.14 | WP_063252990.1 | -
2 keto 4 methylthiobutyrate transamination | L-Aspartate + 2-keto-4-methylthiobutyrate => L-Methionine + Oxaloacetate | cytosol | - | WP_063251511.1 | -

Subsystem: Amino acids and related molecules